Lysine degradation - Aestuariibaculum sp. YM273
KEGG pathway aest00310
Organism: Aestuariibaculum sp. YM273 (Prokaryotes > Bacteria > Bacteroidota > Aestuariibaculum)
The steps and any description are KEGG's general ones. This genome's genes are matched to them by orthology.
Class: Metabolism > Amino acid metabolism

Reactions:
  Glutaryl-CoA => Crotonoyl-CoA. Glutaryl-CoA + Electron-transferring flavoprotein <=> Crotonoyl-CoA + Reduced electron-transferring flavoprotein + CO2 (R02488, EC 1.3.8.6). Catalysed by glutaryl-CoA dehydrogenase: RBH94_04105.
  Acetoacetyl-CoA => Acetyl-CoA. 2 Acetyl-CoA <=> CoA + Acetoacetyl-CoA (R00238, EC 2.3.1.9). Catalysed by acetyl-CoA C-acetyltransferase: RBH94_14505.
  L-2-Aminoadipate 6-semialdehyde <=> L-2-Aminoadipate (R13037). Catalysed by L-aminoadipate-semialdehyde dehydrogenase: RBH94_06450.
  [Dihydrolipoyllysine-residue succinyltransferase] S-glutaryldihydrolipoyllysine => Glutaryl-CoA. Glutaryl-CoA + Enzyme N6-(dihydrolipoyl)lysine <=> CoA + [Dihydrolipoyllysine-residue succinyltransferase] S-glutaryldihydrolipoyllysine (R02571, EC 2.3.1.61). Catalysed by 2-oxoglutarate dehydrogenase E2 component (dihydrolipoamide succinyltransferase): RBH94_01570, odhB (RBH94_07065).
  Enzyme N6-(dihydrolipoyl)lysine => Enzyme N6-(lipoyl)lysine. Enzyme N6-(dihydrolipoyl)lysine + NAD+ <=> Enzyme N6-(lipoyl)lysine + NADH + H+ (R07618, EC 1.8.1.4). Catalysed by dihydrolipoyl dehydrogenase: lpdA (RBH94_14555), lpdA (RBH94_15540).
